Tetrahydrofolylpolyglutamate biosynthesis in Blastomyces gilchristii SLH14081

Class: Cofactor biosynthesis. Proteins placed by automatic annotation (unreviewed entries).

Member: tetrahydrofolate synthase (EC 6.3.2.17). Genes: BDBG_16555 (A0A179UFV8), BDBG_07118 (A0A179UUF7)
  (6S)-5,6,7,8-tetrahydrofolyl-(gamma-L-Glu)(n) + L-glutamate + ATP = (6S)-5,6,7,8-tetrahydrofolyl-(gamma-L-Glu)(n+1) + ADP + phosphate + H(+) [RHEA:10580]
Other members. Genes: BDBG_04871 (A0A179UKL8)
